C5-Branched dibasic acid metabolism - Deinococcus radiodurans
KEGG pathway dra00660
Organism: Deinococcus radiodurans (Prokaryotes > Bacteria > Deinococcota > Deinococcus)
Derived from the reference map by orthology, which does not show that the pathway is active here.
Class: Metabolism > Carbohydrate metabolism

[Isoleucine biosynthesis, pyruvate => 2-oxobutanoate (module M00535, partly present)]
Step 1: Pyruvate => (R)-2-Methylmalate. Reaction R07399. No gene is listed for this step.
Step 2: (R)-2-Methylmalate <=> 2-Methylmaleate. (R)-2-Methylmalate <=> 2-Methylmaleate + H2O (R03896, EC 4.2.1.35). Catalysed by 3-isopropylmalate/(R)-2-methylmalate dehydratase large subunit: DR_1778; 3-isopropylmalate/(R)-2-methylmalate dehydratase small subunit: leuD (DR_1784).
Step 3: 2-Methylmaleate <=> D-erythro-3-Methylmalate. 2-Methylmaleate + H2O <=> D-erythro-3-Methylmalate (R03898, EC 4.2.1.35). Catalysed by 3-isopropylmalate/(R)-2-methylmalate dehydratase large subunit: DR_1778; 3-isopropylmalate/(R)-2-methylmalate dehydratase small subunit: leuD.
Step 4: D-erythro-3-Methylmalate <=> 2-Oxobutanoate. 2-Oxobutanoate + CO2 + NADH + H+ <=> D-erythro-3-Methylmalate + NAD+ (R00994, EC 1.1.1.85). Catalysed by 3-isopropylmalate dehydrogenase: DR_1785.

[Further reactions]
* Pyruvate => (S)-2-Acetolactate. (S)-2-Acetolactate + CO2 <=> 2 Pyruvate (R00226, EC 2.2.1.6). Catalysed by acetolactate synthase I/II/III large subunit: DR_1516; acetolactate synthase I/III small subunit: ilvN (DR_1517).
* Itaconate <=> Itaconyl-CoA. ATP + Itaconate + CoA <=> ADP + Orthophosphate + Itaconyl-CoA (R02404, EC 6.2.1.5). Catalysed by succinyl-CoA synthetase alpha subunit: DR_1248; succinyl-CoA synthetase beta subunit: sucC (DR_1247).

[Compounds on the reference map, across all species]
Pyruvate; Acetyl-CoA; L-Glutamate; 2-Oxoglutarate; Acetate; Glyoxylate; Propanoyl-CoA; 2-Oxobutanoate; cis-Aconitate; Itaconate; Itaconyl-CoA; 4-Methylene-L-glutamate; (R)-Acetoin; (3S)-Citramalyl-CoA; 4-Methylene-L-glutamine; Mesaconate; 2-Methylmaleate; trans-Aconitate; (R)-2-Methylmalate; (S)-2-Methylmalate; 2-Hydroxyglutarate; Propanoyl phosphate; L-threo-3-Methylaspartate; (S)-2-Acetolactate; L-erythro-3-Methylmalyl-CoA; 2-Methylfumaryl-CoA; L-threo-3-Methylmalate; Methyloxaloacetate; D-threo-3-Methylmalate; D-erythro-3-Methylmalate; Parapyruvate; 4-Hydroxy-4-methylglutamate; 4-Methylene-2-oxoglutarate; 4-Methyl-L-glutamate; 2-Hydroxyparaconate

[Related pathways]
* Glycolysis / Gluconeogenesis; Citrate cycle (TCA cycle); Alanine, aspartate and glutamate metabolism; Valine, leucine and isoleucine biosynthesis; Pyruvate metabolism; Propanoate metabolism; Nicotinate and nicotinamide metabolism
